UDP-alpha-D-xylose biosynthesis in Pteropus alecto

Class: Nucleotide-sugar biosynthesis. Proteins placed by automatic annotation (unreviewed entries).

Sub-pathway: UDP-alpha-D-xylose from UDP-alpha-D-glucuronate
Step 1 of 1: UDP-glucuronate decarboxylase (EC 4.1.1.35). Genes: PAL_GLEAN10005858 (L5K0D6)
  UDP-alpha-D-glucuronate + H(+) = UDP-alpha-D-xylose + CO2 [RHEA:23916]
